AGORA2 Herbaspirillum huttiense subsp putei IAM 15032: Lysine metabolism
Organism: Herbaspirillum huttiense subsp putei IAM 15032
6 reactions and 6 genes.
Reactions are grouped by the subsystem they have in other AGORA2 strains.

reaction | equation | compartment | EC | gene rule | PMID
L2A6ODs: L-2-Amino-6-oxopimelate conversion to 2,3,4,5-Tetrahydrodipicolinate (spontaneous) | L-2-Amino-6-oxopimelate -> H2O + H+ + 2,3,4,5-Tetrahydrodipicolinate | cytoplasm | - | - | -
THDPS: tetrahydrodipicolinate succinylase | H2O + Succinyl-CoA + 2,3,4,5-Tetrahydrodipicolinate -> CoA + N-Succinyl-2-L-amino-6-oxoheptanedioate | cytoplasm | 2.3.1.117 | Herbaspirillum_huttiense_subsp_putei_IAM_15032__.RAST.CDS.4477 or Herbaspirillum_huttiense_subsp_putei_IAM_15032__.RAST.CDS.730 | -
SDPDS: succinyl-diaminopimelate desuccinylase | H2O + N-Succinyl-LL-2,6-diaminoheptanedioate -> LL-2,6-Diaminoheptanedioate + Succinate | cytoplasm | 3.5.1.18 | Herbaspirillum_huttiense_subsp_putei_IAM_15032__.RAST.CDS.732 | -
DAPE: diaminopimelate epimerase | LL-2,6-Diaminoheptanedioate <-> meso-2,6-Diaminoheptanedioate | cytoplasm | 5.1.1.7 | Herbaspirillum_huttiense_subsp_putei_IAM_15032__.RAST.CDS.4789 | -
DAPDC: diaminopimelate decarboxylase | meso-2,6-Diaminoheptanedioate + H+ -> CO2 + L-lysine | cytoplasm | 4.1.1.20 | Herbaspirillum_huttiense_subsp_putei_IAM_15032__.RAST.CDS.3443 | -
LYSDC: lysine decarboxylase | H+ + L-lysine -> 1,5-Diaminopentane + CO2 | cytoplasm | 4.1.1.18 | Herbaspirillum_huttiense_subsp_putei_IAM_15032__.RAST.CDS.3827 | -

Genes: Herbaspirillum_huttiense_subsp_putei_IAM_15032__.RAST.CDS.3443, Herbaspirillum_huttiense_subsp_putei_IAM_15032__.RAST.CDS.4789, Herbaspirillum_huttiense_subsp_putei_IAM_15032__.RAST.CDS.3827, Herbaspirillum_huttiense_subsp_putei_IAM_15032__.RAST.CDS.732, Herbaspirillum_huttiense_subsp_putei_IAM_15032__.RAST.CDS.4477, Herbaspirillum_huttiense_subsp_putei_IAM_15032__.RAST.CDS.730